EMBL GEMs Skermanella aerolata KACC 11604 5416T 32: Lysine metabolism
Organism: Skermanella aerolata KACC 11604 5416T 32
17 reactions and 9 genes.
The model file names no subsystems; reactions are grouped by the subsystem or pathway that their identifiers have in BiGG, VMH, KEGG or MetaCyc, so a group may be only a fragment of its pathway.

1. Lysine oxygenase (LYSMO), EC 1.13.12.2
   L-Lysine + O2 -> CO2 + H+ + H2O + 5-Aminopentanamide  (cytosol)

2. APENTAMAH, EC 3.5.1.30
   H2O + 5-Aminopentanamide -> 5-Aminopentanoate + Ammonia  (cytosol)
   Genes: WP_044426375.1

3. 5-aminopentanoate:2-oxoglutarate aminotransferase (APTNAT), EC 2.6.1.48
   2-Oxoglutarate + 5-Aminopentanoate <-> L-Glutamate + 5-Oxopentanoate  (cytosol)

4. 2 aminoadipate transaminase (AATA), EC 2.6.1.39
   L-Glutamate + 2 Oxoadipate <-> 2-Oxoglutarate + L 2 Aminoadipate  (cytosol)

5. D Lysine2 oxoglutarate aminotransferase (DLYSOXGAT)
   2-Oxoglutarate + D-Lysine <-> D-Glutamate + 6-Amino-2-oxohexanoate  (cytosol)
   Genes: WP_044425678.1

6. PPD2CSPp spontaneous cyclization reaction (AOXHEXCYCL)
   6-Amino-2-oxohexanoate <-> H2O + Delta1-Piperideine-2-carboxylate  (cytosol)

7. L PipecolateNADP 2 oxidoreductase (1PPDCRc), EC 1.5.1.21
   H+ + NADPH + Delta1-Piperideine-2-carboxylate -> NADP+ + L-Pipecolate  (cytosol)

8. L Pipecolateoxygen 1 6 oxidoreductase (LPCOXc), EC 1.5.3.7
   O2 + L-Pipecolate -> H+ + Hydrogen peroxide + 2,3,4,5-Tetrahydropyridine-2-carboxylate  (cytosol)
   Genes: WP_044430803.1

9. AAPSAS (AADSACYCL), EC 1.2.1.31, 1.4.1.18
   H+ + H2O + 2,3,4,5-Tetrahydropyridine-2-carboxylate <-> L 2 Aminoadipate 6 semialdehyde  (cytosol)

10. L-aminoadipate-semialdehyde dehydrogenase (NADH) (AASAD3), EC 1.2.1.31
   H2O + NAD+ + L 2 Aminoadipate 6 semialdehyde -> 2 H+ + NADH + L 2 Aminoadipate  (cytosol)
   Genes: WP_084720741.1

11. D Lysinepyruvate aminotransferase (DLYSPYRAT)
   Pyruvate + D-Lysine <-> D-Alanine + 6-Amino-2-oxohexanoate  (cytosol)
   Genes: WP_044425678.1

12. Glutarate-semialdehyde:NAD+ oxidoreductase (OXPTNDH), EC 1.2.1.20
   H2O + NAD+ + 5-Oxopentanoate -> 2 H+ + NADH + Glutarate  (cytosol)
   Genes: WP_044426335.1 or WP_044428881.1

13. Glutaryl-CoA synthetase (GLCOAS), EC 6.2.1.6
   ATP + CoA + Glutarate -> ADP + Phosphate + Glutaryl-CoA  (cytosol)
   Genes: WP_044429963.1

14. Glutaryl-CoA dehydrogenase (citosol) (GLUTCOADHc), EC 1.3.99.7
   FAD + H+ + Glutaryl-CoA -> Crotonoyl-CoA + CO2 + FADH2  (cytosol)

15. Lysine racemase (LYSRC), EC 5.1.1.9
   L-Lysine <-> D-Lysine  (cytosol)

16. 2 Oxoadipatelipoamde 2 oxidoreductase decarboxylating and acceptor succinylating (OXOADLR), EC 1.2.4.2
   H+ + 2 Oxoadipate + Lipoamide -> CO2 + S-Glutaryldihydrolipoamide  (cytosol)
   Genes: WP_044429966.1

17. Glutaryl CoAdihydrolipoamide S succinyltransferase (GLCOASYNT), EC 2.3.1.61
   CoA + S-Glutaryldihydrolipoamide -> Dihydrolipoamide + Glutaryl-CoA  (cytosol)
   Genes: WP_044429964.1

Genes: WP_084720741.1, WP_044426375.1, WP_044425678.1, WP_044429963.1, WP_044429964.1, WP_044430803.1, WP_044429966.1, WP_044426335.1, WP_044428881.1